A KEGG organism pathway
Organism: Candidatus Sarcina troglodytae (Prokaryotes > Bacteria > Clostridia > Sarcina)
Projected from a reference pathway through KEGG orthologs, so not all of it need apply to this organism.

Interactions and regulation (reference wiring, genes placed by orthology):
- ptsP activates HH195_06640 [ptsH] by phosphorylation.
- HH195_06640 [ptsH] activates HH195_00480 [crr]/HH195_01705 [crr], HH195_03705 [scrA], HH195_02985 [bglF]/HH195_10630 [bglF], the complex of HH195_03320 [lacE] + HH195_03315 [lacF], the complex of celB + HH195_02855 [celA] + HH195_02865 [celC], HH195_03070 [mtlA]/HH195_03075 [mtlA], HH195_01600 [gatC], the complex of HH195_01585 [ulaA] + HH195_01580 [ulaC] + HH195_01590 [ulaB] and HH195_01835 [ptsG] by phosphorylation.
- HH195_00480 [crr]/HH195_01705 [crr] is linked to D-Glucose 6-phosphate (relation type not given).
- HH195_01835 [ptsG] is linked to D-Glucose 6-phosphate (relation type not given).
- HH195_00480 [crr]/HH195_01705 [crr] is linked to Maltose 6'-phosphate/D-Glucose 6-phosphate (relation type not given).
- HH195_02985 [bglF]/HH195_10630 [bglF] is linked to Arbutin 6-phosphate/Salicin 6-phosphate (relation type not given).
- HH195_03705 [scrA] is linked to Sucrose 6-phosphate (relation type not given).
- HH195_00480 [crr]/HH195_01705 [crr] is linked to Arbutin 6-phosphate/Salicin 6-phosphate/6-Phospho-beta-D-glucosyl-(1,4)-D-glucose (relation type not given).
- HH195_00480 [crr]/HH195_01705 [crr] is linked to N-Acetylmuramic acid 6-phosphate (relation type not given).
- HH195_00480 [crr]/HH195_01705 [crr] is linked to alpha,alpha'-Trehalose 6-phosphate (relation type not given).
- HH195_01600 [gatC] is linked to Galactitol 1-phosphate (relation type not given).
- HH195_03070 [mtlA]/HH195_03075 [mtlA] is linked to D-Mannitol 1-phosphate (relation type not given).
- The complex of HH195_03320 [lacE] + HH195_03315 [lacF] is linked to Lactose 6'-phosphate (relation type not given).
- The complex of HH195_01585 [ulaA] + HH195_01580 [ulaC] + HH195_01590 [ulaB] is linked to L-Ascorbate 6-phosphate (relation type not given).
- The complex of celB + HH195_02855 [celA] + HH195_02865 [celC] is linked to N,N'-Diacetylchitobiose 6'-phosphate/6-Phospho-beta-D-glucosyl-(1,4)-D-glucose (relation type not given).
- HH195_06640 [ptsH] activates HH195_01690 [fruA] by phosphorylation.
- D-Glucose is linked to HH195_00480 [crr]/HH195_01705 [crr] (relation type not given).
- pfkB is linked to beta-D-Fructose 1,6-bisphosphate (relation type not given).
- Maltose/D-Glucose is linked to HH195_00480 [crr]/HH195_01705 [crr] (relation type not given).
- D-Glucose/D-Glucoside is linked to HH195_01835 [ptsG] (relation type not given).
- Sucrose is linked to HH195_03705 [scrA] (relation type not given).
- Arbutin/Salicin is linked to HH195_02985 [bglF]/HH195_10630 [bglF] (relation type not given).
- Arbutin/Salicin/Cellobiose is linked to HH195_00480 [crr]/HH195_01705 [crr] (relation type not given).
- alpha,alpha-Trehalose is linked to HH195_00480 [crr]/HH195_01705 [crr] (relation type not given).
- N-Acetylmuramate is linked to HH195_00480 [crr]/HH195_01705 [crr] (relation type not given).
- Galactitol is linked to HH195_01600 [gatC] (relation type not given).
- Lactose is linked to the complex of HH195_03320 [lacE] + HH195_03315 [lacF] (relation type not given).
- Mannitol is linked to HH195_03070 [mtlA]/HH195_03075 [mtlA] (relation type not given).
- Ascorbate is linked to the complex of HH195_01585 [ulaA] + HH195_01580 [ulaC] + HH195_01590 [ulaB] (relation type not given).
- Cellobiose/Chitobiose is linked to the complex of celB + HH195_02855 [celA] + HH195_02865 [celC] (relation type not given).

Genes:
- ptsP (HH195_09540): phosphoenolpyruvate--protein phosphotransferase [K08483; EC 2.7.3.9]
- HH195_06640: HPr family phosphocarrier protein [K02784]
- HH195_01835: PTS transporter subunit EIIC [K20118; EC 2.7.1.199]
- HH195_00480: PTS glucose transporter subunit IIA [K02777; EC 2.7.1.-]
- HH195_01705: hypothetical protein [K02777; EC 2.7.1.-]
- HH195_03705: PTS transporter subunit EIIC [K02810; EC 2.7.1.211]
- HH195_02985: PTS transporter subunit EIIC [K02757; EC 2.7.1.-]
- HH195_10630: PTS transporter subunit EIIC [K02757; EC 2.7.1.-]
- HH195_10605: PTS transporter subunit EIIC [K02750; EC 2.7.1.208, 2.7.1.-]
- HH195_03070: PTS mannitol transporter subunit IICBA [K02800; EC 2.7.1.197]
- HH195_03075: PTS mannitol transporter subunit IICBA [K02800; EC 2.7.1.197]
- HH195_03315: PTS lactose/cellobiose transporter subunit IIA [K02786; EC 2.7.1.207]
- HH195_03320: PTS transporter subunit EIIC [K02788; EC 2.7.1.207]
- HH195_02865: PTS cellobiose transporter subunit IIA [K02759; EC 2.7.1.196, 2.7.1.205]
- HH195_02855: PTS cellobiose transporter subunit IIB [K02760; EC 2.7.1.196, 2.7.1.205]
- celB (HH195_02875): PTS cellobiose transporter subunit IIC [K02761]
- HH195_01600: PTS galactitol transporter subunit IIC [K02775]
- HH195_01580: PTS sugar transporter subunit IIA [K02821; EC 2.7.1.194]
- HH195_01590: PTS sugar transporter subunit IIB [K02822; EC 2.7.1.194]
- HH195_01585: PTS ascorbate transporter subunit IIC [K03475]
- HH195_01690: PTS transporter subunit EIIA [K02770; EC 2.7.1.202]
- pfkB (HH195_01695): 1-phosphofructokinase [K00882; EC 2.7.1.56]

Compounds on the reference map, across all species:
Pyruvate; D-Glucose; Ascorbate; Phosphoenolpyruvate; Sucrose; D-Glucose 6-phosphate; D-Fructose; D-Galactose; N-Acetyl-D-glucosamine; D-Mannose; Cellobiose; Maltose; Lactose; D-Mannose 6-phosphate; D-Glucosamine; D-Glucosamine 6-phosphate; D-Fructose 1,6-bisphosphate; N-Acetyl-D-glucosamine 6-phosphate; Mannitol; D-Mannitol 1-phosphate; alpha,alpha'-Trehalose 6-phosphate; Nitrogen; D-Sorbitol; alpha,alpha-Trehalose; D-Fructose 1-phosphate; Sorbitol 6-phosphate; D-Galactose 6-phosphate; N-Acetyl-D-galactosamine; Salicin; Sorbose; Chitobiose; Galactitol; D-Glucoside; D-Galactosamine; N-Acetylmuramate; Sorbose 1-phosphate; Maltose 6'-phosphate; 2-Amino-2-deoxy-D-gluconate; 6-Phospho-beta-D-glucosyl-(1,4)-D-glucose; Lactose 6'-phosphate; Arbutin; Arbutin 6-phosphate; Salicin 6-phosphate; Galactitol 1-phosphate; N-Acetyl-D-galactosamine 6-phosphate; D-Galactosamine 6-phosphate; 2-O-(alpha-D-Mannosyl)-D-glycerate; L-Ascorbate 6-phosphate; Fructoselysine; Fructoselysine 6-phosphate; Sucrose 6-phosphate; N-Acetylmuramic acid 6-phosphate; 2-O-(6-Phospho-alpha-mannosyl)-D-glycerate; D-Glucosaminate-6-phosphate; Glucoselysine; Glucoselysine-6-phosphate; N,N'-Diacetylchitobiose 6'-phosphate

The pathway described above: Phosphotransferase system (PTS) - Candidatus Sarcina troglodytae
KEGG pathway sarj02060
Class: Environmental Information Processing > Membrane transport

The phosphoenolpyruvate (PEP)-dependent phosphotransferase system (PTS) is a major mechanism used by bacteria for uptake of carbohydrates, particularly hexoses, hexitols, and disaccharides, where the source of energy is from PEP. The PTS consists of two general components, enzyme I (EI) and histidine phosphocarrier protein (HPr), and of membrane-bound sugar specific permeases (enzymes II). Each enzyme II (EII) complex consists of one or two hydrophobic integral membrane domains (domains C and D) and two hydrophilic domains (domains A and B). EII complexes may exist as distinct proteins or as a single multidomain protein. The PTS catalyzes the uptake of carbohydrates and their conversion into their respective phosphoesters during transport. There are four successive phosphoryl transfers in the PTS. Initial autophosphorylation of EI, using PEP as a substrate, is followed by transfer of the phosphoryl group from EI to HPr. EIIA catalyzes the self-phosphoryl transfer from HPr after which the phosphoryl group is transferred to histidine or cysteine residues of EIIB. The sugar is transported through the membrane-bound EIIC and is phosphorylated by the appropriate sugar-specific EIIB.

Related pathways:
- Fructose and mannose metabolism
